(S)-3-hydroxy-3-methylglutaryl-CoA degradation in Stutzerimonas degradans

Class: Metabolic intermediate metabolism. Proteins placed by automatic annotation (unreviewed entries).

Sub-pathway: acetoacetate from (S)-3-hydroxy-3-methylglutaryl-CoA
Step 1 of 1: hydroxymethylglutaryl-CoA lyase (EC 4.1.3.4). Genes: CXK95_11195 (A0A8E2QBY0)
  (3S)-3-hydroxy-3-methylglutaryl-CoA = acetoacetate + acetyl-CoA [RHEA:24404]
